MapMan bin: Protein modification > phosphorylation > CMGC protein kinase superfamily > protein kinase (SRPK)
Species: Physcomitrium patens
Database: MapMan bin assignment (MapMan store resource 542)
Identifier: 18.4.3.5
Parent bin: Protein modification > phosphorylation > CMGC protein kinase superfamily

Genes assigned to this bin (3):
- pp3c15_17120v3.1
- pp3c1_7620v3.1
- pp3c9_10940v3.1
